One subsystem of 61621 (GEMsforTrophicLevels), a genome-scale metabolic model of Rhinopithecus bieti: 15 reactions and 11 genes.

1. HMR_6393
   hydroxide + monodehydroascorbate => dehydroascorbic acid + H2O  (cytosol)
   Evidence: PMID 11160563

2. HMR_6394, EC 1.8.5.-
   ascorbate + lipoic acid <=> dehydroascorbic acid + dihydrolipoate  (cytosol)
   Evidence: PMID 11160563

3. HMR_6396
   dehydroascorbic acid + H+ + NADPH => ascorbate + NADP+  (cytosol)
   Genes: GLRX2 or GLRX

4. HMR_8619
   ascorbate + 2 H+ + 2 O2- => dehydroascorbic acid + 2 H2O2  (cytosol)

5. HMR_8620
   dehydroascorbic acid + 2 GSH => ascorbate + GSSG  (cytosol)

6. HMR_8621
   dehydroascorbic acid + H2O => 2,3-diketo-L-gulonate  (cytosol)

7. HMR_8622
   2,3-diketo-L-gulonate + H2O => CO2 + L-lyxonate  (cytosol)

8. HMR_8623
   2,3-diketo-L-gulonate + H2O => CO2 + L-xylonate  (cytosol)

9. HMR_8624
   2,3-diketo-L-gulonate + H2O2 => 2 H+ + oxalate + threonate  (cytosol)

10. HMR_8625
   2,3-diketo-L-gulonate + H2O => H+ + L-erythrulose + oxalate  (cytosol)

11. HMR_6405, EC 3.1.1.13
   H2O + lipoyllysine <=> lipoic acid + lysine  (cytosol)
   Genes: CEL or LIPA
   Evidence: PMID 2502979

12. HMR_8345
   D-glucurono-6,3-lactone + H2O <=> glucuronate + H+  (endoplasmic reticulum)

13. HMR_8346
   H2O + L-gulono-1,4-lactone <=> H+ + L-gulonate  (endoplasmic reticulum)
   Genes: RGN

14. HMR_8348
   D-glucurono-6,3-lactone + H+ + NADPH <=> L-gulono-1,4-lactone + NADP+  (cytosol)

15. HMR_8349, EC 1.2.1.3
   D-glucurono-6,3-lactone + 2 H2O + NAD+ => D-glucarate + 3 H+ + NADH  (cytosol)
   Genes: ALDH1B1 or ALDH2 or ALDH3A2 or ALDH9A1 or ALDH7A1 or ENSRBIG00000039590

Subsystem: Ascorbate and aldarate metabolism